L-proline degradation into L-glutamate in Paenibacillus bovis

Class: Amino-acid degradation. Proteins placed by automatic annotation (unreviewed entries).

Sub-pathway: L-glutamate from L-proline
Step 1 of 2: proline dehydrogenase (EC 1.5.5.2). Genes: AR543_04055 (A0A172ZCA3), AR543_07875 (A0A172ZE45)
  L-proline + a quinone = (S)-1-pyrroline-5-carboxylate + a quinol + H(+) [RHEA:23784]
